Phosphatidylethanolamine biosynthesis in Dryoscopus gambensis

Class: Phospholipid metabolism. Proteins placed by automatic annotation (unreviewed entries).

Other members. Genes: Pcyt2 (DRYGAM_R12227, A0A851E8D2), Pisd (DRYGAM_R00714, A0A851E9N5)
